Glycine, serine and threonine metabolism - Buttiauxella selenatireducens
KEGG pathway bsel00260
Organism: Buttiauxella selenatireducens (Prokaryotes > Bacteria > Enterobacteria > Buttiauxella)
Projected from a reference pathway through KEGG orthologs, so not all of it need apply to this organism.
Only part of this genome's gene assignments is listed here.
Class: Metabolism > Amino acid metabolism

[Threonine biosynthesis, aspartate => homoserine => threonine (module M00018, complete in this genome)]
(1) L-Aspartate => 4-Phospho-L-aspartate. ATP + L-Aspartate <=> ADP + 4-Phospho-L-aspartate (R00480, EC 2.7.2.4). Catalysed by aspartate kinase: lysC (RHD99_22360); bifunctional aspartokinase / homoserine dehydrogenase 1: thrA (RHD99_03145).
(2) 4-Phospho-L-aspartate => L-Aspartate 4-semialdehyde. L-Aspartate 4-semialdehyde + Orthophosphate + NADP+ <=> 4-Phospho-L-aspartate + NADPH + H+ (R02291, EC 1.2.1.11). Catalysed by aspartate-semialdehyde dehydrogenase: asd (RHD99_01395).
(3) L-Aspartate 4-semialdehyde <=> L-Homoserine. L-Homoserine + NAD+ <=> L-Aspartate 4-semialdehyde + NADH + H+ (R01773, EC 1.1.1.3). Catalysed by bifunctional aspartokinase / homoserine dehydrogenase 1: thrA. Alternatively: L-Homoserine + NADP+ <=> L-Aspartate 4-semialdehyde + NADPH + H+ (R01775, EC 1.1.1.3). Catalysed by bifunctional aspartokinase / homoserine dehydrogenase 1: thrA.
(4) L-Homoserine => O-Phospho-L-homoserine. ATP + L-Homoserine <=> ADP + O-Phospho-L-homoserine (R01771, EC 2.7.1.39). Catalysed by homoserine kinase: thrB (RHD99_03150).
(5) O-Phospho-L-homoserine => L-Threonine. O-Phospho-L-homoserine + H2O <=> L-Threonine + Orthophosphate (R01466, EC 4.2.3.1). Catalysed by threonine synthase: thrC (RHD99_03155).

[Serine biosynthesis, glycerate-3P => serine (module M00020, complete in this genome)]
(1) 3-Phospho-D-glycerate <=> 3-Phosphonooxypyruvate. 3-Phospho-D-glycerate + NAD+ <=> 3-Phosphonooxypyruvate + NADH + H+ (R01513, EC 1.1.1.95). Catalysed by D-3-phosphoglycerate dehydrogenase / 2-oxoglutarate reductase: serA (RHD99_03680).
(2) 3-Phosphonooxypyruvate <=> O-Phospho-L-serine. O-Phospho-L-serine + 2-Oxoglutarate <=> 3-Phosphonooxypyruvate + L-Glutamate (R04173, EC 2.6.1.52). Catalysed by phosphoserine aminotransferase: serC (RHD99_16515).
(3) O-Phospho-L-serine => L-Serine. O-Phospho-L-serine + H2O <=> L-Serine + Orthophosphate (R00582, EC 3.1.3.3). Catalysed by phosphoserine phosphatase: serB (RHD99_03060).

[Glycine cleavage system (module M00621, complete in this genome)]
(1) Glycine + Lipoylprotein <=> [Protein]-S8-aminomethyldihydrolipoyllysine + CO2 (R03425, EC 1.4.4.2). Catalysed by glycine cleavage system P protein (glycine dehydrogenase): gcvP (RHD99_03735).
(2) [Protein]-S8-aminomethyldihydrolipoyllysine + Tetrahydrofolate <=> Dihydrolipoylprotein + 5,10-Methylenetetrahydrofolate + Ammonia (R04125, EC 2.1.2.10). Catalysed by glycine cleavage system T protein (aminomethyltransferase): gcvT (RHD99_03725).
(3) Dihydrolipoylprotein => Lipoylprotein. Dihydrolipoylprotein + NAD+ <=> Lipoylprotein + NADH + H+ (R03815, EC 1.8.1.4). Catalysed by dihydrolipoyl dehydrogenase: lpdA (RHD99_19940).
(4) From the substrate of step 2: Glycine + Tetrahydrofolate => Ammonia + 5,10-Methylenetetrahydrofolate. Glycine + Tetrahydrofolate + NAD+ <=> 5,10-Methylenetetrahydrofolate + Ammonia + CO2 + NADH + H+ (R01221, EC 1.4.1.27). Catalysed by glycine cleavage system P protein (glycine dehydrogenase): gcvP; dihydrolipoyl dehydrogenase: lpdA; glycine cleavage system T protein (aminomethyltransferase): gcvT; glycine cleavage system H protein: gcvH (RHD99_03730).

[Further reactions]
  Glycine <=> L-Serine. 5,10-Methylenetetrahydrofolate + Glycine + H2O <=> Tetrahydrofolate + L-Serine (R00945, EC 2.1.2.1). Catalysed by glycine hydroxymethyltransferase: glyA (RHD99_05685).
  L-Serine => Pyruvate. L-Serine <=> Pyruvate + Ammonia (R00220, EC 4.3.1.19). Catalysed by threonine dehydratase: tdcB (RHD99_03635), ilvA (RHD99_23040).
  Choline => Betaine aldehyde. Choline + Acceptor <=> Betaine aldehyde + Reduced acceptor (R01025, EC 1.1.99.1). Catalysed by choline dehydrogenase: betA (RHD99_20660).
  L-2,4-Diaminobutanoate => 1,3-Diaminopropane. L-2,4-Diaminobutanoate <=> 1,3-Diaminopropane + CO2 (R07650, EC 4.1.1.86). Catalysed by L-2,4-diaminobutyrate decarboxylase: RHD99_12260.
  L-Threonine <=> Glycine. L-Threonine <=> Glycine + Acetaldehyde (R00751, EC 4.1.2.48). Catalysed by threonine aldolase: ltaE (RHD99_16680).
  Glycine <=> L-2-Amino-3-oxobutanoic acid. Acetyl-CoA + Glycine <=> CoA + L-2-Amino-3-oxobutanoic acid (R00371, EC 2.3.1.29). Catalysed by glycine C-acetyltransferase: kbl (RHD99_23435).
  Aminoacetone => Methylglyoxal. Aminoacetone + H2O + Oxygen <=> Methylglyoxal + Ammonia + Hydrogen peroxide (R02529, EC 1.4.3.21). Catalysed by primary-amine oxidase: tynA (RHD99_11635).
  Glycine <=> L-Allothreonine. L-Allothreonine <=> Glycine + Acetaldehyde (R06171, EC 4.1.2.48). Catalysed by threonine aldolase: ltaE.
  L-Allothreonine => L-2-Amino-3-oxobutanoic acid. L-Allothreonine + NADP+ <=> L-2-Amino-3-oxobutanoic acid + NADPH + H+ (R10851, EC 1.1.1.381). Catalysed by 3-hydroxy acid dehydrogenase / malonic semialdehyde reductase: ydfG (RHD99_10730).
  L-Threonine => 2-Oxobutanoate. L-Threonine <=> 2-Oxobutanoate + Ammonia (R00996, EC 4.3.1.19). Catalysed by threonine dehydratase: tdcB, ilvA.
  L-Threonine => L-2-Amino-3-oxobutanoic acid. L-Threonine + NAD+ <=> L-2-Amino-3-oxobutanoic acid + NADH + H+ (R01465, EC 1.1.1.103). Catalysed by threonine 3-dehydrogenase: tdh (RHD99_23430).
  D-Serine <=> Pyruvate. D-Serine <=> Pyruvate + Ammonia (R00221, EC 4.3.1.18). Catalysed by D-serine dehydratase: dsdA (RHD99_00125).
  L-Serine => Phosphatidylserine. CDP-diacylglycerol + L-Serine <=> CMP + Phosphatidylserine (R01800, EC 2.7.8.8). Catalysed by CDP-diacylglycerol---serine O-phosphatidyltransferase: pssA (RHD99_05245).
  L-Serine => L-Tryptophan. L-Serine + Indoleglycerol phosphate <=> L-Tryptophan + D-Glyceraldehyde 3-phosphate + H2O (R02722, EC 4.2.1.20). Catalysed by tryptophan synthase alpha chain: trpA (RHD99_10805).
  D-Glycerate <=> Hydroxypyruvate. D-Glycerate + NAD+ <=> Hydroxypyruvate + NADH + H+ (R01388, EC 1.1.1.81). Catalysed by glyoxylate/hydroxypyruvate/2-ketogluconate reductase: ghrB (RHD99_01080); glyoxylate/hydroxypyruvate reductase: ghrA (RHD99_15675).
  D-Glycerate <=> Hydroxypyruvate. D-Glycerate + NADP+ <=> Hydroxypyruvate + NADPH + H+ (R01392, EC 1.1.1.79, 1.1.1.81). Catalysed by glyoxylate/hydroxypyruvate/2-ketogluconate reductase: ghrB; glyoxylate/hydroxypyruvate reductase: ghrA.
  D-Glycerate => 2-Phospho-D-glycerate. D-Glycerate + ATP <=> 2-Phospho-D-glycerate + ADP (R08572, EC 2.7.1.165). Catalysed by glycerate 2-kinase: garK (RHD99_20875).
  2-Phospho-D-glycerate <=> 3-Phospho-D-glycerate (R01518, EC 5.4.2.11, 5.4.2.12). Catalysed by 2,3-bisphosphoglycerate-dependent phosphoglycerate mutase: gpmA (RHD99_07170); 2,3-bisphosphoglycerate-independent phosphoglycerate mutase: gpmM (RHD99_23400); 2,3-bisphosphoglycerate-dependent phosphoglycerate mutase: gpmB (RHD99_03095).

[Modules complete in this genome]
  Serine biosynthesis, glycerate-3P => serine (M00020)
  Threonine biosynthesis, aspartate => homoserine => threonine (M00018)
  Glycine cleavage system (M00621)
